Lipoprotein biosynthesis (N-acyl transfer) in Methylobacterium tarhaniae

Class: Protein modification. Proteins placed by automatic annotation (unreviewed entries).

Member: apolipoprotein N-acyltransferase (EC 2.3.1.269). Genes: lnt (VQ03_28720, A0A0J6UV77)
  N-terminal S-1,2-diacyl-sn-glyceryl-L-cysteinyl-[lipoprotein] + a glycerophospholipid = N-acyl-S-1,2-diacyl-sn-glyceryl-L-cysteinyl-[lipoprotein] + a 2-acyl-sn-glycero-3-phospholipid + H(+) [RHEA:48228]
